Riboflavin biosynthesis in Pseudoramibacter porci

Class: Cofactor biosynthesis. Proteins placed by automatic annotation (unreviewed entries).

Sub-pathway: 2-hydroxy-3-oxobutyl phosphate from D-ribulose 5-phosphate
Step 1 of 1: 3,4-dihydroxy-2-butanone-4-phosphate synthase (EC 4.1.99.12); GTP cyclohydrolase II (EC 3.5.4.25). Genes: ribBA (FYJ52_00890, A0A7X2NE93)
  D-ribulose 5-phosphate = (2S)-2-hydroxy-3-oxobutyl phosphate + formate + H(+) [RHEA:18457]
  GTP + 4 H2O = 2,5-diamino-6-hydroxy-4-(5-phosphoribosylamino)-pyrimidine + formate + 2 phosphate + 3 H(+) [RHEA:23704]

Sub-pathway: 5-amino-6-(D-ribitylamino)uracil from GTP
Step 2 of 4: diaminohydroxyphosphoribosylaminopyrimidine deaminase (EC 3.5.4.26); 5-amino-6-(5-phosphoribosylamino)uracil reductase (EC 1.1.1.193). Genes: ribD (FYJ52_00880, A0A7X2NE75)
  2,5-diamino-6-hydroxy-4-(5-phosphoribosylamino)-pyrimidine + H2O + H(+) = 5-amino-6-(5-phospho-D-ribosylamino)uracil + NH4(+) [RHEA:21868]
  5-amino-6-(5-phospho-D-ribitylamino)uracil + NADP(+) = 5-amino-6-(5-phospho-D-ribosylamino)uracil + NADPH + H(+) [RHEA:17845]

Sub-pathway: riboflavin from 2-hydroxy-3-oxobutyl phosphate and 5-amino-6-(D-ribitylamino)uracil
Step 1 of 2: 6,7-dimethyl-8-ribityllumazine synthase (EC 2.5.1.78). Genes: ribH (FYJ52_00895, A0A7X2NE88)
  (2S)-2-hydroxy-3-oxobutyl phosphate + 5-amino-6-(D-ribitylamino)uracil = 6,7-dimethyl-8-(1-D-ribityl)lumazine + phosphate + 2 H2O + H(+) [RHEA:26152]
